# Chromatin organisation > post-translational histone modification > histone lysine methylation > AOD group histone demethylase activities

Organism: Ceratophyllum demersum
Source: MapMan bin assignment (PLAZA 5.0)

Chromatin organisation > post-translational histone modification > histone lysine methylation > AOD group histone demethylase activities > lysine-specific demethylase (LDL/KDM1) (5):
CDE11G0594, CDE05G2357, CDE10G1297, CDE10G1212, CDE10G0103

Chromatin organisation > post-translational histone modification > histone lysine methylation > AOD group histone demethylase activities > lysine-specific demethylase (LDL3) (2):
CDE02G3594 CDE04G0128

Identifier: 12.3.3.7
Parent bin: Chromatin organisation > post-translational histone modification > histone lysine methylation
Child terms with annotated genes: Chromatin organisation > post-translational histone modification > histone lysine methylation > AOD group histone demethylase activities > lysine-specific demethylase (LDL/KDM1) (5); Chromatin organisation > post-translational histone modification > histone lysine methylation > AOD group histone demethylase activities > lysine-specific demethylase (LDL3) (2)
